Glycerophospholipid metabolism in Aminiphilus circumscriptus DSM 16581
Subsystem of EMBL GEMs Aminiphilus circumscriptus DSM 16581, a genome-scale metabolic model of Aminiphilus circumscriptus DSM 16581. It holds 123 reactions and 15 genes.
The model file names no subsystems; reactions are grouped by the subsystem or pathway that their identifiers have in BiGG, VMH, KEGG or MetaCyc, so a group may be only a fragment of its pathway.

reaction | equation | compartment | EC | gene rule | PMID
Acyl-(acyl carrier protein):phosphate acyltransferase (C12:0) | Dodecanoyl-ACP (n-C12:0ACP) + H+ + Phosphate -> Acyl carrier protein + Dodecanoly-phosphate (n-C12:0) | cytosol | - | WP_029166329.1 | -
Acyl-phosphate:glycerol-3-phosphate acyltransferase (C12:0) | Dodecanoly-phosphate (n-C12:0) + Glycerol 3-phosphate -> 1-dodecanoyl-sn-glycerol 3-phosphate + H+ + Phosphate | cytosol | - | WP_029165366.1 | -
1-tetradecanoyl-sn-glycerol 3-phosphate O-acyltransferase (n-C12:0) | 1-dodecanoyl-sn-glycerol 3-phosphate + Dodecanoyl-ACP (n-C12:0ACP) -> Acyl carrier protein + 1,2-didodecanoyl-sn-glycerol 3-phosphate | cytosol | 2.3.1.51 | WP_029166310.1 | -
CDP-diacylglycerol synthetase (n-C12:0) | CTP + H+ + 1,2-didodecanoyl-sn-glycerol 3-phosphate -> CDP-1,2-didodecanoylglycerol + Diphosphate | cytosol | 2.7.7.41 | WP_029166436.1 or WP_084460427.1 | -
Phosphatidylglycerol synthase (n-C12:0) | CDP-1,2-didodecanoylglycerol + Glycerol 3-phosphate -> CMP + H+ + Phosphatidylglycerophosphate (didodecanoyl, n-C12:0) | cytosol | 2.7.8.5 | WP_034265253.1 | -
Phosphatidylglycerol phosphate phosphatase (n-C14:0) | H2O + Phosphatidylglycerophosphate (didodecanoyl, n-C12:0) -> Phosphatidylglycerol (didodecanoyl, n-C12:0) + Phosphate | cytosol | 3.1.3.27 | WP_029165223.1 | -
Phosphatidylserine syntase (n-C12:0) | CDP-1,2-didodecanoylglycerol + L-Serine -> CMP + H+ + Phosphatidylserine (didodecanoyl, n-C12:0) | cytosol | 2.7.8.8 | WP_029165642.1 | -
Phosphatidylserine decarboxylase (n-C12:0) | H+ + Phosphatidylserine (didodecanoyl, n-C12:0) -> CO2 + Phosphatidylethanolamine (didodecanoyl, n-C12:0) | cytosol | 4.1.1.65 | WP_029165643.1 | -
Acyl-(acyl carrier protein):phosphate acyltransferase (C14:0) | H+ + Myristoyl-ACP (n-C14:0ACP) + Phosphate -> Acyl carrier protein + Tetradecanoyl-phosphate (n-C14:0) | cytosol | - | WP_029166329.1 | -
Acyl-phosphate:glycerol-3-phosphate acyltransferase (C14:0) | Glycerol 3-phosphate + Tetradecanoyl-phosphate (n-C14:0) -> 1-tetradecanoyl-sn-glycerol 3-phosphate + H+ + Phosphate | cytosol | - | WP_029165366.1 | -
1-tetradecanoyl-sn-glycerol 3-phosphate O-acyltransferase (n-C14:0) | 1-tetradecanoyl-sn-glycerol 3-phosphate + Myristoyl-ACP (n-C14:0ACP) -> Acyl carrier protein + 1,2-ditetradecanoyl-sn-glycerol 3-phosphate | cytosol | 2.3.1.51 | WP_029166310.1 | -
CDP-diacylglycerol synthetase (n-C14:0) | CTP + H+ + 1,2-ditetradecanoyl-sn-glycerol 3-phosphate -> CDP-1,2-ditetradecanoylglycerol + Diphosphate | cytosol | 2.7.7.41 | WP_029166436.1 or WP_084460427.1 | -
Phosphatidylglycerol synthase (n-C14:0) | CDP-1,2-ditetradecanoylglycerol + Glycerol 3-phosphate -> CMP + H+ + Phosphatidylglycerophosphate (ditetradecanoyl, n-C14:0) | cytosol | - | WP_034265253.1 | -
Phosphatidylglycerol phosphate phosphatase (n-C14:0) | H2O + Phosphatidylglycerophosphate (ditetradecanoyl, n-C14:0) -> Phosphatidylglycerol (ditetradecanoyl, n-C14:0) + Phosphate | cytosol | - | WP_029165223.1 | -
Phosphatidylserine syntase (n-C14:0) | CDP-1,2-ditetradecanoylglycerol + L-Serine -> CMP + H+ + Phosphatidylserine (ditetradecanoyl, n-C14:0) | cytosol | - | WP_029165642.1 | -
Phosphatidylserine decarboxylase (n-C14:0) | H+ + Phosphatidylserine (ditetradecanoyl, n-C14:0) -> CO2 + Phosphatidylethanolamine (ditetradecanoyl, n-C14:0) | cytosol | - | WP_029165643.1 | -
Acylphosphatase (C14:0) | H2O + Tetradecanoyl-phosphate (n-C14:0) -> 2 H+ + Phosphate + Tetradecanoate (n-C14:0) | cytosol | - | WP_084460184.1 | -
Acyl-(acyl carrier protein):phosphate acyltransferase (C14:1) | H+ + Phosphate + Cis-tetradec-7-enoyl-[acyl-carrier protein] (n-C14:1) -> Acyl carrier protein + Tetradecanoyl-phosphate (n-C14:1) | cytosol | - | WP_029166329.1 | -
Acyl-phosphate:glycerol-3-phosphate acyltransferase (C14:1) | Glycerol 3-phosphate + Tetradecanoyl-phosphate (n-C14:1) -> 1-tetradec-7-enoyl-sn-glycerol 3-phosphate + H+ + Phosphate | cytosol | - | WP_029165366.1 | -
1-tetradec-7-enoyl-sn-glycerol 3-phosphate O-acyltransferase (n-C14:1) | 1-tetradec-7-enoyl-sn-glycerol 3-phosphate + Cis-tetradec-7-enoyl-[acyl-carrier protein] (n-C14:1) -> Acyl carrier protein + 1,2-ditetradec-7-enoyl-sn-glycerol 3-phosphate | cytosol | 2.3.1.51 | WP_029166310.1 | -
CDP-diacylglycerol synthetase (n-C14:1) | CTP + H+ + 1,2-ditetradec-7-enoyl-sn-glycerol 3-phosphate -> CDP-1,2-ditetradec-7-enoylglycerol + Diphosphate | cytosol | 2.7.7.41 | WP_029166436.1 | -
Phosphatidylglycerol synthase (n-C14:1) | CDP-1,2-ditetradec-7-enoylglycerol + Glycerol 3-phosphate -> CMP + H+ + Phosphatidylglycerophosphate (ditetradec-7-enoyl, n-C14:1) | cytosol | - | - | -
Phosphatidylglycerol phosphate phosphatase (n-C14:1) | H2O + Phosphatidylglycerophosphate (ditetradec-7-enoyl, n-C14:1) -> Phosphatidylglycerol (ditetradec-7-enoyl, n-C14:1) + Phosphate | cytosol | - | WP_029165223.1 | -
Phosphatidylserine syntase (n-C14:1) | CDP-1,2-ditetradec-7-enoylglycerol + L-Serine -> CMP + H+ + Phosphatidylserine (ditetradec-7-enoyl, n-C14:1) | cytosol | - | WP_029165642.1 | -
Phosphatidylserine decarboxylase (n-C14:1) | H+ + Phosphatidylserine (ditetradec-7-enoyl, n-C14:1) -> CO2 + Phosphatidylethanolamine (ditetradec-7-enoyl, n-C14:1) | cytosol | - | WP_029165643.1 | -
Acylphosphatase (C14:1) | H2O + Tetradecanoyl-phosphate (n-C14:1) -> 2 H+ + Phosphate + Tetradecenoate (n-C14:1) | cytosol | - | WP_084460184.1 | -
2-acyl-glycerophospho-glycerol acyltransferase (n-C14:1) | 2-Acyl-sn-glycero-3-phosphoglycerol (n-C14:1) + ATP + Tetradecenoate (n-C14:1) -> AMP + Phosphatidylglycerol (ditetradec-7-enoyl, n-C14:1) + Diphosphate | cytosol | - | - | -
Acyl-(acyl carrier protein):phosphate acyltransferase (C16:0) | H+ + Palmitoyl-ACP (n-C16:0ACP) + Phosphate -> Acyl carrier protein + Hexadecanoyl-phosphate (n-C16:0) | cytosol | - | WP_029166329.1 | -
Acyl-phosphate:glycerol-3-phosphate acyltransferase (C16:0) | Glycerol 3-phosphate + Hexadecanoyl-phosphate (n-C16:0) -> 1-hexadecanoyl-sn-glycerol 3-phosphate + H+ + Phosphate | cytosol | - | WP_029165366.1 | -
1-hexadecanoyl-sn-glycerol 3-phosphate O-acyltransferase (n-C16:0) | 1-hexadecanoyl-sn-glycerol 3-phosphate + Palmitoyl-ACP (n-C16:0ACP) -> Acyl carrier protein + 1,2-dihexadecanoyl-sn-glycerol 3-phosphate | cytosol | 2.3.1.51 | WP_029165273.1 or WP_029166310.1 | -
CDP-diacylglycerol synthetase (n-C16:0) | CTP + H+ + 1,2-dihexadecanoyl-sn-glycerol 3-phosphate -> CDP-1,2-dihexadecanoylglycerol + Diphosphate | cytosol | 2.7.7.41 | WP_029166436.1 or WP_084460427.1 | -
Phosphatidylglycerol synthase (n-C16:0) | CDP-1,2-dihexadecanoylglycerol + Glycerol 3-phosphate -> CMP + H+ + Phosphatidylglycerophosphate (dihexadecanoyl, n-C16:0) | cytosol | 2.7.8.5 | WP_034265253.1 | -
Phosphatidylglycerol phosphate phosphatase (n-C16:0) | H2O + Phosphatidylglycerophosphate (dihexadecanoyl, n-C16:0) -> Phosphatidylglycerol (dihexadecanoyl, n-C16:0) + Phosphate | cytosol | 3.1.3.27 | WP_029165223.1 | -
Phosphatidylserine syntase (n-C16:0) | CDP-1,2-dihexadecanoylglycerol + L-Serine -> CMP + H+ + Phosphatidylserine (dihexadecanoyl, n-C16:0) | cytosol | 2.7.8.8 | WP_029165642.1 | -
Phosphatidylserine decarboxylase (n-C16:0) | H+ + Phosphatidylserine (dihexadecanoyl, n-C16:0) -> CO2 + Phosphatidylethanolamine (dihexadecanoyl, n-C16:0) | cytosol | 4.1.1.65 | WP_029165643.1 | -
Acylphosphatase (C16:0) | H2O + Hexadecanoyl-phosphate (n-C16:0) -> 2 H+ + Hexadecanoate (n-C16:0) + Phosphate | cytosol | - | WP_084460184.1 | -
Acyl-(acyl carrier protein):phosphate acyltransferase (C16:1) | H+ + Cis-hexadec-9-enoyl-[acyl-carrier protein] (n-C16:1) + Phosphate -> Acyl carrier protein + Hexadecanoyl-phosphate (n-C16:1) | cytosol | - | WP_029166329.1 | -
Acyl-phosphate:glycerol-3-phosphate acyltransferase (C16:1) | Glycerol 3-phosphate + Hexadecanoyl-phosphate (n-C16:1) -> 1-hexadec-9-enoyl-sn-glycerol 3-phosphate + H+ + Phosphate | cytosol | - | WP_029165366.1 | -
1-hexadec-7-enoyl-sn-glycerol 3-phosphate O-acyltransferase (n-C16:1) | 1-hexadec-9-enoyl-sn-glycerol 3-phosphate + Cis-hexadec-9-enoyl-[acyl-carrier protein] (n-C16:1) -> Acyl carrier protein + 1,2-dihexadec-9-enoyl-sn-glycerol 3-phosphate | cytosol | 2.3.1.51 | WP_029166310.1 | -
CDP-diacylglycerol synthetase (n-C16:1) | CTP + H+ + 1,2-dihexadec-9-enoyl-sn-glycerol 3-phosphate -> CDP-1,2-dihexadec-9-enoylglycerol + Diphosphate | cytosol | 2.7.7.41 | WP_029166436.1 or WP_084460427.1 | -
Phosphatidylglycerol synthase (n-C16:1) | CDP-1,2-dihexadec-9-enoylglycerol + Glycerol 3-phosphate -> CMP + H+ + Phosphatidylglycerophosphate (dihexadec-9-enoyl, n-C16:1) | cytosol | 2.7.8.5 | WP_034265253.1 | -
Phosphatidylglycerol phosphate phosphatase (n-C16:1) | H2O + Phosphatidylglycerophosphate (dihexadec-9-enoyl, n-C16:1) -> Phosphatidylglycerol (dihexadec-9-enoyl, n-C16:1) + Phosphate | cytosol | 3.1.3.27 | WP_029165223.1 | -
Phosphatidylserine syntase (n-C16:1) | CDP-1,2-dihexadec-9-enoylglycerol + L-Serine -> CMP + H+ + Phosphatidylserine (dihexadec-9-enoyl, n-C16:1) | cytosol | 2.7.8.8 | WP_029165642.1 | -
Phosphatidylserine decarboxylase (n-C16:1) | H+ + Phosphatidylserine (dihexadec-9-enoyl, n-C16:1) -> CO2 + Phosphatidylethanolamine (dihexadec-9enoyl, n-C16:1) | cytosol | 4.1.1.65 | WP_029165643.1 | -
Acylphosphatase (C16:1) | H2O + Hexadecanoyl-phosphate (n-C16:1) -> 2 H+ + Hexadecenoate (n-C16:1) + Phosphate | cytosol | - | WP_084460184.1 | -
Acyl-(acyl carrier protein):phosphate acyltransferase (C18:0) | H+ + Octadecanoyl-ACP (n-C18:0ACP) + Phosphate -> Acyl carrier protein + Octadecanoyl-phosphate (n-C18:0) | cytosol | - | WP_029166329.1 | -
Acyl-phosphate:glycerol-3-phosphate acyltransferase (C18:0) | Glycerol 3-phosphate + Octadecanoyl-phosphate (n-C18:0) -> 1-octadecanoyl-sn-glycerol 3-phosphate + H+ + Phosphate | cytosol | - | WP_029165366.1 | -
1-octadecanoyl-sn-glycerol 3-phosphate O-acyltransferase (n-C18:0) | 1-octadecanoyl-sn-glycerol 3-phosphate + Octadecanoyl-ACP (n-C18:0ACP) -> Acyl carrier protein + 1,2-dioctadecanoyl-sn-glycerol 3-phosphate | cytosol | 2.3.1.51 | WP_029166310.1 | -
CDP-diacylglycerol synthetase (n-C18:0) | CTP + H+ + 1,2-dioctadecanoyl-sn-glycerol 3-phosphate -> CDP-1,2-dioctadecanoylglycerol + Diphosphate | cytosol | 2.7.7.41 | WP_029166436.1 or WP_084460427.1 | -
Phosphatidylglycerol synthase (n-C18:0) | CDP-1,2-dioctadecanoylglycerol + Glycerol 3-phosphate -> CMP + H+ + Phosphatidylglycerophosphate (dioctadecanoyl, n-C18:0) | cytosol | 2.7.8.5 | WP_034265253.1 | -
Phosphatidylglycerol phosphate phosphatase (n-C18:0) | H2O + Phosphatidylglycerophosphate (dioctadecanoyl, n-C18:0) -> Phosphatidylglycerol (dioctadecanoyl, n-C18:0) + Phosphate | cytosol | 3.1.3.27 | WP_029165223.1 | -
Phosphatidylserine syntase (n-C18:0) | CDP-1,2-dioctadecanoylglycerol + L-Serine -> CMP + H+ + Phosphatidylserine (dioctadecanoyl, n-C18:0) | cytosol | 2.7.8.8 | WP_029165642.1 | -
Phosphatidylserine decarboxylase (n-C18:0) | H+ + Phosphatidylserine (dioctadecanoyl, n-C18:0) -> CO2 + Phosphatidylethanolamine (dioctadecanoyl, n-C18:0) | cytosol | 4.1.1.65 | WP_029165643.1 | -
Acyl-(acyl carrier protein):phosphate acyltransferase (C18:1) | H+ + Cis-octadec-11-enoyl-[acyl-carrier protein] (n-C18:1) + Phosphate -> Acyl carrier protein + Octadecanoyl-phosphate (n-C18:1) | cytosol | - | WP_029166329.1 | -
Acyl-phosphate:glycerol-3-phosphate acyltransferase (C18:1) | Glycerol 3-phosphate + Octadecanoyl-phosphate (n-C18:1) -> 1-octadec-11-enoyl-sn-glycerol 3-phosphate + H+ + Phosphate | cytosol | - | WP_029165366.1 | -
1-octadec-7-enoyl-sn-glycerol 3-phosphate O-acyltransferase (n-C18:1) | 1-octadec-11-enoyl-sn-glycerol 3-phosphate + Cis-octadec-11-enoyl-[acyl-carrier protein] (n-C18:1) -> Acyl carrier protein + 1,2-dioctadec-11-enoyl-sn-glycerol 3-phosphate | cytosol | 2.3.1.51 | WP_029166310.1 | -
CDP-diacylglycerol synthetase (n-C18:1) | CTP + H+ + 1,2-dioctadec-11-enoyl-sn-glycerol 3-phosphate -> CDP-1,2-dioctadec-11-enoylglycerol + Diphosphate | cytosol | 2.7.7.41 | WP_029166436.1 or WP_084460427.1 | -
Phosphatidylglycerol synthase (n-C18:1) | CDP-1,2-dioctadec-11-enoylglycerol + Glycerol 3-phosphate -> CMP + H+ + Phosphatidylglycerophosphate (dioctadec-11-enoyl, n-C18:1) | cytosol | 2.7.8.5 | WP_034265253.1 | -
Phosphatidylglycerol phosphate phosphatase (n-C18:1) | H2O + Phosphatidylglycerophosphate (dioctadec-11-enoyl, n-C18:1) -> Phosphatidylglycerol (dioctadec-11-enoyl, n-C18:1) + Phosphate | cytosol | 3.1.3.27 | WP_029165223.1 | -
Phosphatidylserine syntase (n-C18:1) | CDP-1,2-dioctadec-11-enoylglycerol + L-Serine -> CMP + H+ + Phosphatidylserine (dioctadec-11-enoyl, n-C18:1) | cytosol | 2.7.8.8 | WP_029165642.1 | -
Phosphatidylserine decarboxylase (n-C18:1) | H+ + Phosphatidylserine (dioctadec-11-enoyl, n-C18:1) -> CO2 + Phosphatidylethanolamine (dioctadec-11-enoyl, n-C18:1) | cytosol | 4.1.1.65 | WP_029165643.1 | -
Acylphosphatase (C18:1) | H2O + Octadecanoyl-phosphate (n-C18:1) -> 2 H+ + Octadecenoate (n-C18:1) + Phosphate | cytosol | - | WP_084460184.1 | -
Aldose reductase (acetol) | Acetol + H+ + Nicotinamide adenine dinucleotide - reduced -> (R)-Propane-1,2-diol + Nicotinamide adenine dinucleotide | cytosol | - | WP_034264534.1 | -
Diacylglycerol kinase (n-C14:0) | 1,2-Diacyl-sn-glycerol (ditetradecanoyl, n-C14:0) + ATP -> ADP + H+ + 1,2-ditetradecanoyl-sn-glycerol 3-phosphate | cytosol | - | - | -
Diacylglycerol kinase (n-C16:0) | 1,2-Diacyl-sn-glycerol (dihexadecanoyl, n-C16:0) + ATP -> ADP + H+ + 1,2-dihexadecanoyl-sn-glycerol 3-phosphate | cytosol | 2.7.1.107 | - | -
Diacylglycerol kinase (n-C16:1) | 1,2-Diacyl-sn-glycerol (dihexadec-9-enoyl, n-C16:1) + ATP -> ADP + H+ + 1,2-dihexadec-9-enoyl-sn-glycerol 3-phosphate | cytosol | - | - | -
Diacylglycerol kinase (n-C18:0) | 1,2-Diacyl-sn-glycerol (dioctadecanoyl, n-C18:0) + ATP -> ADP + H+ + 1,2-dioctadecanoyl-sn-glycerol 3-phosphate | cytosol | - | - | -
Diacylglycerol kinase (n-C18:1) | 1,2-Diacyl-sn-glycerol (dioctadec-11-enoyl, n-C18:1) + ATP -> ADP + H+ + 1,2-dioctadec-11-enoyl-sn-glycerol 3-phosphate | cytosol | - | - | -
Lysophospholipase L2 (2-acylglycerophosphotidate, n-C16:0) | 2-hexadecanoyl-sn-glycerol 3-phosphate + H2O -> Glycerol 3-phosphate + 2 H+ + Hexadecanoate (n-C16:0) | cytosol | 3.1.1.5 | - | -
Glycerol-3-phosphate acyltransferase (C16:0) | Glycerol 3-phosphate + Palmitoyl-ACP (n-C16:0ACP) -> 1-hexadecanoyl-sn-glycerol 3-phosphate + Acyl carrier protein | cytosol | 2.3.1.15 | WP_029165366.1 | -
Glycerol-3-phosphate acyltransferase (C16:1) | Glycerol 3-phosphate + Cis-hexadec-9-enoyl-[acyl-carrier protein] (n-C16:1) -> 1-hexadec-9-enoyl-sn-glycerol 3-phosphate + Acyl carrier protein | cytosol | 2.3.1.15 | WP_029165366.1 | -
Glycerol-3-phosphate acyltransferase (C18:0) | Glycerol 3-phosphate + Octadecanoyl-ACP (n-C18:0ACP) -> 1-octadecanoyl-sn-glycerol 3-phosphate + Acyl carrier protein | cytosol | 2.3.1.15 | WP_029165366.1 | -
Glycerol-3-phosphate acyltransferase (C18:1) | Glycerol 3-phosphate + Cis-octadec-11-enoyl-[acyl-carrier protein] (n-C18:1) -> 1-octadec-11-enoyl-sn-glycerol 3-phosphate + Acyl carrier protein | cytosol | 2.3.1.15 | WP_029165366.1 | -
Glycerol-3-phosphate dehydrogenase (NAD) | Glycerol 3-phosphate + Nicotinamide adenine dinucleotide <-> Dihydroxyacetone phosphate + H+ + Nicotinamide adenine dinucleotide - reduced | cytosol | 1.1.1.94 | WP_029165647.1 or WP_034265323.1 | -
Lysophospholipase L2 (2-acylglycerophosphotidate, n-C16:1) | 2-hexadec-9-enoyl-sn-glycerol 3-phosphate + H2O -> Glycerol 3-phosphate + 2 H+ + Hexadecenoate (n-C16:1) | cytosol | - | - | -
Lysophospholipase L2 (2-acylglycerophosphotidate, n-C18:0) | 2-octadecanoyl-sn-glycerol 3-phosphate + H2O -> Glycerol 3-phosphate + 2 H+ + Octadecanoate (n-C18:0) | cytosol | 3.1.1.5 | - | -
Lysophospholipase L2 (2-acylglycerophosphotidate, n-C18:1) | 2-octadec-11-enoyl-sn-glycerol 3-phosphate + H2O -> Glycerol 3-phosphate + 2 H+ + Octadecenoate (n-C18:1) | cytosol | - | - | -
Lysophospholipase L2 (2-acylglycerophosphoethanolamine, n-C14:1) | 2-Acyl-sn-glycero-3-phosphoethanolamine (n-C14:1) + H2O -> Sn-Glycero-3-phosphoethanolamine + H+ + Tetradecenoate (n-C14:1) | cytosol | - | - | -
Glycerophosphodiester phosphodiesterase (Glycerophosphoethanolamine) | Sn-Glycero-3-phosphoethanolamine + H2O -> Ethanolamine + Glycerol 3-phosphate + H+ | cytosol | 3.1.4.46 | WP_026368062.1 | -
Lysophospholipase L2 (2-acylglycerophosphoethanolamine, n-C16:0) | 2-Acyl-sn-glycero-3-phosphoethanolamine (n-C16:0) + H2O -> Sn-Glycero-3-phosphoethanolamine + H+ + Hexadecanoate (n-C16:0) | cytosol | 3.1.1.5 | - | -
Lysophospholipase L2 (2-acylglycerophosphoglycerol, n-C14:1) | 2-Acyl-sn-glycero-3-phosphoglycerol (n-C14:1) + H2O -> Glycerophosphoglycerol + H+ + Tetradecenoate (n-C14:1) | cytosol | - | - | -
Glycerophosphodiester phosphodiesterase (Glycerophosphoglycerol) | Glycerophosphoglycerol + H2O -> Glycerol + Glycerol 3-phosphate + H+ | cytosol | 3.1.4.46 | - | -
Phosphatidylglycerol phosphate phosphatase (periplasm, n-C14:0) | H2O + Phosphatidylglycerophosphate (didodecanoyl, n-C12:0) -> Phosphatidylglycerol (didodecanoyl, n-C12:0) + Phosphate | periplasm | 3.1.3.27 | WP_029165223.1 | -
Cardiolipin synthase (periplasmic, n-C12:0) | 2 Phosphatidylglycerol (didodecanoyl, n-C12:0) <-> Cardiolipin (tetradodecanoyl, n-C12:0) + Glycerol | periplasm | - | - | -
Cardiolipin hydrolase (periplasm, n-C12:0) | Cardiolipin (tetradodecanoyl, n-C12:0) + H2O -> H+ + 1,2-didodecanoyl-sn-glycerol 3-phosphate + Phosphatidylglycerol (didodecanoyl, n-C12:0) | periplasm | - | - | -
Phospholipase A2 (phosphatidate, n-C12:0) (periplasm) | H2O + 1,2-didodecanoyl-sn-glycerol 3-phosphate -> 1-dodecanoyl-sn-glycerol 3-phosphate + Dodecanoate (n-C12:0) + H+ | periplasm | 3.1.1.4 | - | -
Lysophospholipase L1 (2-acylglycerophosphotidate, n-C12:0) (periplasm) | 1-dodecanoyl-sn-glycerol 3-phosphate + H2O -> Dodecanoate (n-C12:0) + Glycerol 3-phosphate + H+ | periplasm | 3.1.1.5 | - | -
Cardiolipin synthase (periplasmic, n-C14:0) | 2 Phosphatidylglycerol (ditetradecanoyl, n-C14:0) <-> Cardiolipin (tetratetradecanoyl, n-C14:0) + Glycerol | periplasm | - | - | -
Cardiolipin hydrolase (periplasm, n-C14:0) | Cardiolipin (tetratetradecanoyl, n-C14:0) + H2O -> H+ + 1,2-ditetradecanoyl-sn-glycerol 3-phosphate + Phosphatidylglycerol (ditetradecanoyl, n-C14:0) | periplasm | - | - | -
Phosphatidate phosphatase (periplasmic, n-C14:0) | H2O + 1,2-ditetradecanoyl-sn-glycerol 3-phosphate -> 1,2-Diacyl-sn-glycerol (ditetradecanoyl, n-C14:0) + Phosphate | periplasm | - | - | -
Cardiolipin synthase (periplasmic, n-C16:0) | 2 Phosphatidylglycerol (dihexadecanoyl, n-C16:0) <-> Cardiolipin (tetrahexadecanoyl, n-C16:0) + Glycerol | periplasm | - | - | -
Cardiolipin hydrolase (periplasm, n-C16:0) | Cardiolipin (tetrahexadecanoyl, n-C16:0) + H2O -> H+ + 1,2-dihexadecanoyl-sn-glycerol 3-phosphate + Phosphatidylglycerol (dihexadecanoyl, n-C16:0) | periplasm | - | - | -
Phosphatidate phosphatase (periplasmic, n-C16:0) | H2O + 1,2-dihexadecanoyl-sn-glycerol 3-phosphate -> 1,2-Diacyl-sn-glycerol (dihexadecanoyl, n-C16:0) + Phosphate | periplasm | 3.1.3.4 | - | -
Phospholipase A1 (phosphatidate, n-C16:0) (periplasm) | H2O + 1,2-dihexadecanoyl-sn-glycerol 3-phosphate -> 2-hexadecanoyl-sn-glycerol 3-phosphate + Hexadecanoate (n-C16:0) | periplasm | 3.1.1.32 | - | -
Cardiolipin synthase (periplasmic, n-C16:1) | 2 Phosphatidylglycerol (dihexadec-9-enoyl, n-C16:1) <-> Cardiolipin (tetrahexadec-9-enoyl, n-C16:1) + Glycerol | periplasm | - | - | -
Cardiolipin hydrolase (periplasm, n-C16:1) | Cardiolipin (tetrahexadec-9-enoyl, n-C16:1) + H2O -> H+ + 1,2-dihexadec-9-enoyl-sn-glycerol 3-phosphate + Phosphatidylglycerol (dihexadec-9-enoyl, n-C16:1) | periplasm | - | - | -
Phosphatidate phosphatase (periplasmic, n-C16:1) | H2O + 1,2-dihexadec-9-enoyl-sn-glycerol 3-phosphate -> 1,2-Diacyl-sn-glycerol (dihexadec-9-enoyl, n-C16:1) + Phosphate | periplasm | - | - | -
Phospholipase A1 (phosphatidate, n-C16:1) (periplasm) | H2O + 1,2-dihexadec-9-enoyl-sn-glycerol 3-phosphate -> 2-hexadec-9-enoyl-sn-glycerol 3-phosphate + Hexadecenoate (n-C16:1) | periplasm | - | - | -
Cardiolipin synthase (periplasmic, n-C18:0) | 2 Phosphatidylglycerol (dioctadecanoyl, n-C18:0) <-> Cardiolipin (tetraoctadecanoyl, n-C18:0) + Glycerol | periplasm | - | - | -
Cardiolipin hydrolase (periplasm, n-C18:0) | Cardiolipin (tetraoctadecanoyl, n-C18:0) + H2O -> H+ + 1,2-dioctadecanoyl-sn-glycerol 3-phosphate + Phosphatidylglycerol (dioctadecanoyl, n-C18:0) | periplasm | - | - | -
Phosphatidate phosphatase (periplasmic, n-C18:0) | H2O + 1,2-dioctadecanoyl-sn-glycerol 3-phosphate -> 1,2-Diacyl-sn-glycerol (dioctadecanoyl, n-C18:0) + Phosphate | periplasm | - | - | -
Phospholipase A1 (phosphatidate, n-C18:0) (periplasm) | H2O + 1,2-dioctadecanoyl-sn-glycerol 3-phosphate -> 2-octadecanoyl-sn-glycerol 3-phosphate + Octadecanoate (n-C18:0) | periplasm | 3.1.1.32 | - | -
Cardiolipin synthase (periplasmic, n-C18:1) | 2 Phosphatidylglycerol (dioctadec-11-enoyl, n-C18:1) <-> Cardiolipin (tetraoctadec-11-enoyl, n-C18:1) + Glycerol | periplasm | - | - | -
Cardiolipin hydrolase (periplasm, n-C18:1) | Cardiolipin (tetraoctadec-11-enoyl, n-C18:1) + H2O -> H+ + 1,2-dioctadec-11-enoyl-sn-glycerol 3-phosphate + Phosphatidylglycerol (dioctadec-11-enoyl, n-C18:1) | periplasm | - | - | -
Phosphatidate phosphatase (periplasmic, n-C18:1) | H2O + 1,2-dioctadec-11-enoyl-sn-glycerol 3-phosphate -> 1,2-Diacyl-sn-glycerol (dioctadec-11-enoyl, n-C18:1) + Phosphate | periplasm | - | - | -
Phospholipase A1 (phosphatidate, n-C18:1) (periplasm) | H2O + 1,2-dioctadec-11-enoyl-sn-glycerol 3-phosphate -> 2-octadec-11-enoyl-sn-glycerol 3-phosphate + Octadecenoate (n-C18:1) | periplasm | - | - | -
Phosphatidylglycerol phosphate phosphatase (periplasm, n-C14:0) | H2O + Phosphatidylglycerophosphate (ditetradecanoyl, n-C14:0) -> Phosphatidylglycerol (ditetradecanoyl, n-C14:0) + Phosphate | periplasm | - | WP_029165223.1 | -
Phosphatidylglycerol phosphate phosphatase (periplasm, n-C14:1) | H2O + Phosphatidylglycerophosphate (ditetradec-7-enoyl, n-C14:1) -> Phosphatidylglycerol (ditetradec-7-enoyl, n-C14:1) + Phosphate | periplasm | - | WP_029165223.1 | -
Phospholipase A1 (phosphatidylglycerol, n-C14:1) (periplasm) | H2O + Phosphatidylglycerol (ditetradec-7-enoyl, n-C14:1) -> 2-Acyl-sn-glycero-3-phosphoglycerol (n-C14:1) + H+ + Tetradecenoate (n-C14:1) | periplasm | - | - | -
Phosphatidylglycerol phosphate phosphatase (periplasm, n-C16:0) | H2O + Phosphatidylglycerophosphate (dihexadecanoyl, n-C16:0) -> Phosphatidylglycerol (dihexadecanoyl, n-C16:0) + Phosphate | periplasm | 3.1.3.27 | WP_029165223.1 | -
Phosphatidylglycerol phosphate phosphatase (periplasm, n-C16:1) | H2O + Phosphatidylglycerophosphate (dihexadec-9-enoyl, n-C16:1) -> Phosphatidylglycerol (dihexadec-9-enoyl, n-C16:1) + Phosphate | periplasm | 3.1.3.27 | WP_029165223.1 | -
Phosphatidylglycerol phosphate phosphatase (periplasm, n-C18:0) | H2O + Phosphatidylglycerophosphate (dioctadecanoyl, n-C18:0) -> Phosphatidylglycerol (dioctadecanoyl, n-C18:0) + Phosphate | periplasm | 3.1.3.27 | WP_029165223.1 | -
Phosphatidylglycerol phosphate phosphatase (periplasm, n-C18:1) | H2O + Phosphatidylglycerophosphate (dioctadec-11-enoyl, n-C18:1) -> Phosphatidylglycerol (dioctadec-11-enoyl, n-C18:1) + Phosphate | periplasm | 3.1.3.27 | WP_029165223.1 | -
Phospholipase A1 (phosphatidylethanolamine, n-C14:1) (periplasm) | H2O + Phosphatidylethanolamine (ditetradec-7-enoyl, n-C14:1) -> 2-Acyl-sn-glycero-3-phosphoethanolamine (n-C14:1) + H+ + Tetradecenoate (n-C14:1) | periplasm | - | - | -
Phospholipase A1 (phosphatidylethanolamine, n-C16:0) (periplasm) | H2O + Phosphatidylethanolamine (dihexadecanoyl, n-C16:0) -> 2-Acyl-sn-glycero-3-phosphoethanolamine (n-C16:0) + H+ + Hexadecanoate (n-C16:0) | periplasm | 3.1.1.32 | - | -
Phospholipase A2 (phosphatidylethanolamine, n-C12:0) (periplasm) | H2O + Phosphatidylethanolamine (didodecanoyl, n-C12:0) -> 1-Acyl-sn-glycero-3-phosphoethanolamine (n-C12:0) + Dodecanoate (n-C12:0) + H+ | periplasm | - | - | -
Lysophospholipase L1 (2-acylglycerophosphoethanolamine, n-C12:0) (periplasm) | 1-Acyl-sn-glycero-3-phosphoethanolamine (n-C12:0) + H2O -> Dodecanoate (n-C12:0) + Sn-Glycero-3-phosphoethanolamine + H+ | periplasm | - | - | -
Phospholipase A2 (phosphatidylethanolamine, n-C14:0) (periplasm) | H2O + Phosphatidylethanolamine (ditetradecanoyl, n-C14:0) -> 1-Acyl-sn-glycero-3-phosphoethanolamine (n-C14:0) + H+ + Tetradecanoate (n-C14:0) | periplasm | - | - | -
Lysophospholipase L1 (2-acylglycerophosphoethanolamine, n-C14:0) (periplasm) | 1-Acyl-sn-glycero-3-phosphoethanolamine (n-C14:0) + H2O -> Sn-Glycero-3-phosphoethanolamine + H+ + Tetradecanoate (n-C14:0) | periplasm | - | - | -
Phospholipase A2 (phosphatidylethanolamine, n-C18:0) (periplasm) | H2O + Phosphatidylethanolamine (dioctadecanoyl, n-C18:0) -> 1-Acyl-sn-glycero-3-phosphoethanolamine (n-C18:0) + H+ + Octadecanoate (n-C18:0) | periplasm | - | - | -
Lysophospholipase L1 (2-acylglycerophosphoethanolamine, n-C18:0) (periplasm) | 1-Acyl-sn-glycero-3-phosphoethanolamine (n-C18:0) + H2O -> Sn-Glycero-3-phosphoethanolamine + H+ + Octadecanoate (n-C18:0) | periplasm | - | - | -
Phospholipase A2 (phosphatidylethanolamine, n-C18:1) (periplasm) | H2O + Phosphatidylethanolamine (dioctadec-11-enoyl, n-C18:1) -> 1-Acyl-sn-glycero-3-phosphoethanolamine (n-C18:1) + H+ + Octadecenoate (n-C18:1) | periplasm | - | - | -
Lysophospholipase L1 (2-acylglycerophosphoethanolamine, n-C18:1) (periplasm) | 1-Acyl-sn-glycero-3-phosphoethanolamine (n-C18:1) + H2O -> Sn-Glycero-3-phosphoethanolamine + H+ + Octadecenoate (n-C18:1) | periplasm | - | - | -